A KEGG organism pathway
Organism: Macrotis lagotis (bilby) (Eukaryotes > Animals > Mammals > other Metatheria)
Genes are placed on KEGG's reference pathway by orthology. The organism may not use every step.
Only part of this genome's gene assignments is listed here.

[Reaction sequence 1 (genes listed for only part of it)]
1) [Protein]-L-serine + UDP-N-acetyl-D-galactosamine => Tn antigen. UDP-N-acetyl-D-galactosamine + [Protein]-L-serine <=> UDP + Tn antigen (R05907, EC 2.4.1.41). Catalysed by polypeptide N-acetylgalactosaminyltransferase: GALNT17 (141488898), 141492701, GALNT15 (141494500), GALNT12 (141495422), GALNT1 (141496919), GALNT9 (141497694), GALNT14 (141504571), GALNT10 (141506104), GALNT3 (141507812), GALNT5 (141507869), GALNT13 (141507879), GALNT2 (141513322), GALNT7 (141517688), GALNTL6 (141517691), GALNT18 (141518361), GALNT16 (141522535).
2) Tn antigen => Thomsen-Friedenreich antigen. UDP-D-galactose + Tn antigen <=> UDP + Thomsen-Friedenreich antigen (R05908, EC 2.4.1.122). Catalysed by glycoprotein-N-acetylgalactosamine 3-beta-galactosyltransferase: C1GALT1 (141494306); C1GALT1-specific chaperone 1: C1GALT1C1 (141496994).
3) Thomsen-Friedenreich antigen => (Gal)1 (GalNAc)1 (GlcNAc)1 (Ser/Thr)1. UDP-N-acetyl-D-glucosamine + Thomsen-Friedenreich antigen <=> UDP + G00025 (R05912, EC 2.4.1.102). Catalysed by beta-1,3-galactosyl-O-glycosyl-glycoprotein beta-1,6-N-acetylglucosaminyltransferase: GCNT1 (141495418); N-acetylglucosaminyltransferase 3, mucin type: GCNT3 (141521576); beta-1,6-N-acetylglucosaminyltransferase 4: GCNT4 (141502135).
4) From the product of step 1: Tn antigen => (GalNAc)1 (GlcNAc)1 (Ser/Thr)1. Reaction R05909.
5) (GalNAc)1 (GlcNAc)1 (Ser/Thr)1 => (GalNAc)1 (GlcNAc)2 (Ser/Thr)1. UDP-N-acetyl-D-glucosamine + G00028 <=> UDP + G00029 (R05915, EC 2.4.1.148). Catalysed by N-acetylglucosaminyltransferase 3, mucin type: GCNT3.
6) From the product of step 1: Tn antigen => (GalNAc)1 (GlcNAc)1 (Ser/Thr)1. UDP-N-acetyl-D-glucosamine + Tn antigen <=> UDP + G00031 (R05910, EC 2.4.1.102). Catalysed by beta-1,3-galactosyl-O-glycosyl-glycoprotein beta-1,6-N-acetylglucosaminyltransferase: GCNT1.

[Further reactions]
  Thomsen-Friedenreich antigen => Sialyl T antigen. CMP-N-acetylneuraminate + Thomsen-Friedenreich antigen <=> CMP + Sialyl T antigen (R05913, EC 2.4.3.4). Catalysed by beta-galactoside alpha-2,3-sialyltransferase (sialyltransferase 4A): ST3GAL1 (141499791); beta-galactoside alpha-2,3-sialyltransferase (sialyltransferase 4B): ST3GAL2 (141496736).
  Sialyl T antigen => (Gal)1 (GalNAc)1 (Neu5Ac)2 (Ser/Thr)1. CMP-N-acetylneuraminate + Sialyl T antigen <=> CMP + G00027 (R05914, EC 2.4.3.7). Catalysed by N-acetylgalactosaminide alpha-2,6-sialyltransferase (sialyltransferase 7C): ST6GALNAC3 (141512308); N-acetylgalactosaminide alpha-2,6-sialyltransferase (sialyltransferase 7D): ST6GALNAC4 (141505324).
  (GalNAc)1 (GlcNAc)1 (Ser/Thr)1 => (Gal)1 (GalNAc)1 (GlcNAc)1 (Ser/Thr)1. UDP-D-galactose + G00031 <=> UDP + G00032 (R07628, EC 2.4.1.-). Catalysed by beta-1,4-galactosyltransferase 5: B4GALT5 (141504866).

The pathway described above: Mucin type O-glycan biosynthesis - Macrotis lagotis (bilby)
KEGG pathway mlao00512
Class: Metabolism > Glycan biosynthesis and metabolism
